Protein lipoylation via endogenous pathway in Aurantiacibacter zhengii

Class: Protein modification. Proteins placed by automatic annotation (unreviewed entries).

Sub-pathway: protein N(6)-(lipoyl)lysine from octanoyl-[acyl-carrier-protein]
Step 1 of 2: lipoyl(octanoyl) transferase (EC 2.3.1.181). Genes: lipB (D2V07_12200, A0A418NR58)
  octanoyl-[ACP] + L-lysyl-[protein] = N(6)-octanoyl-L-lysyl-[protein] + holo-[ACP] + H(+) [RHEA:17665]
Step 2 of 2: lipoyl synthase (EC 2.8.1.8). Genes: lipA (D2V07_01030, A0A418NWB7)
  [[Fe-S] cluster scaffold protein carrying a second [4Fe-4S](2+) cluster] + N(6)-octanoyl-L-lysyl-[protein] + 2 oxidized [2Fe-2S]-[ferredoxin] + 2 S-adenosyl-L-methionine + 4 H(+) = [[Fe-S] cluster scaffold protein] + N(6)-[(R)-dihydrolipoyl]-L-lysyl-[protein] + 4 Fe(3+) + 2 hydrogen sulfide + 2 5'-deoxyadenosine + 2 L-methionine + 2 reduced [2Fe-2S]-[ferredoxin] [RHEA:16585]
